EMBL GEMs Tessaracoccus flavus RP1T: Murein Biosynthesis
Organism: Tessaracoccus flavus RP1T
5 reactions and 2 genes.
The model file names no subsystems; reactions are grouped by the subsystem or pathway that their identifiers have in BiGG, VMH, KEGG or MetaCyc, so a group may be only a fragment of its pathway.

reaction | equation | compartment | EC | gene rule | PMID
Murein polymerizing transglycosylase | 2 Undecaprenyl-diphospho-N-acetylmuramoyl-(N-acetylglucosamine)-L-ala-D-glu-meso-2,6-diaminopimeloyl-D-ala-D-ala [cytosol] → 2 H+ [cytosol] + 2 Undecaprenyl diphosphate [cytosol] + Two linked disacharide pentapeptide murein units (uncrosslinked, middle of chain) [periplasm] | several | - | WP_077339810.1 | -
Murein crosslinking transpeptidase 1A:(A2pm->D-ala) (periplasm) | Two linked disacharide pentapeptide murein units (uncrosslinked, middle of chain) → D-Alanine + Two disacharide linked murein units, pentapeptide crosslinked tetrapeptide (A2pm->D-ala) (middle of chain) | periplasm | - | WP_077343766.1 | -
Murein L,D-carboxypeptidase (murein5px4p) (periplasm) | H2O + Two disacharide linked murein units, pentapeptide crosslinked tetrapeptide (A2pm->D-ala) (middle of chain) → D-Alanyl-D-alanine + Two disacharide linked murein units, tripeptide crosslinked tetrapeptide (A2pm->D-ala) (middle of chain) | periplasm | 3.4.17.13 | - | -
Murein crosslinking transpeptidase 1B:(A2pm->A2pm) (periplasm) | Two linked disacharide pentapeptide murein units (uncrosslinked, middle of chain) → D-Alanyl-D-alanine + Two disacharide linked murein units, pentapeptide corsslinked tripeptide (A2pm->A2pm) (middle of chain) | periplasm | - | WP_077343766.1 | -
Murein L,D-carboxypeptidase (murein5px3p) (periplasm) | H2O + Two disacharide linked murein units, pentapeptide corsslinked tripeptide (A2pm->A2pm) (middle of chain) → D-Alanyl-D-alanine + Two disacharide linked murein units, tripeptide crosslinked tripeptide (A2pm->A2pm) (middle of chain) | periplasm | 3.4.17.13 | - | -